Phosphatidylethanolamine biosynthesis in Neptunomonas concharum

Class: Phospholipid metabolism. Proteins placed by automatic annotation (unreviewed entries).

Sub-pathway: phosphatidylethanolamine from CDP-diacylglycerol
Step 2 of 2: phosphatidylserine decarboxylase (EC 4.1.1.65). Genes: psd (F0U83_13700, A0A5P1RDH1)
  a 1,2-diacyl-sn-glycero-3-phospho-L-serine + H(+) = a 1,2-diacyl-sn-glycero-3-phosphoethanolamine + CO2 [RHEA:20828]
